Organism: Zea mays
Source: MapMan bin assignment (PLAZA 5.0)

Polypeptide (5):
LOC103629718, LOC103642115, LOC103648355, Zm00001eb234940, Zm00001eb246200

Receptor (7):
LOC103630103, LOC103632917, LOC103634865, LOC103641486, LOC103647524, LOC103654469, Zm00001eb386160

MapMan bin: Phytohormone action > signalling peptides > NCRP (non-cysteine-rich-peptide) category > GLV/RGF/CLEL-peptide activity
Identifier: 11.10.1.8
Parent bin: Phytohormone action > signalling peptides > NCRP (non-cysteine-rich-peptide) category
Child terms with annotated genes: Phytohormone action > signalling peptides > NCRP (non-cysteine-rich-peptide) category > GLV/RGF/CLEL-peptide activity > RGF-precursor polypeptide (5); Phytohormone action > signalling peptides > NCRP (non-cysteine-rich-peptide) category > GLV/RGF/CLEL-peptide activity > RGF-peptide receptor (RGFR) (7)
